Organism: Citrus clementina

Inferred computationally, by protein orthology, from the curated rice pathway; names of forms and residue numbers follow that pathway's proteins.

Steps (the source gives no order; links and order are inferred where one step's product is used by another):

Step 1: Localization of GRF10
Reaction: LOC18047922 [cytosol] → LOC18047922 [nucleoplasm]
Next: step 2

Step 2: GRF10:GIF1 complex formation
Reaction: LOC18049678 + LOC18047922 → GRF10:GIF1 complex
Compartment: nucleoplasm
Where:
  GRF10:GIF1 complex = complex of LOC18049678, LOC18047922

Step 3: Localization of GRF6
Reaction: LOC18037144 [cytosol] → LOC18037144 [nucleoplasm]
Next: step 4

Step 4: GRF6:GIF1 complex formation
Reaction: LOC18049678 + LOC18037144 → GRF6:GIF1 complex
Compartment: nucleoplasm
Where:
  GRF6:GIF1 complex = complex of LOC18049678, LOC18037144

Step 5: Localization of SPL17
Reaction: LOC18038535 [cytosol] → LOC18038535 [nucleoplasm]

Step 6: Localization of SPL14
Reaction: LOC18038535 [cytosol] → LOC18038535 [nucleoplasm]

Step 7: Conversion of inactive cytokinin to active cytokinin
Reaction: H2O + 9-ribosyl-trans-zeatin 5'-phosphate [cytosol] → trans-zeatin [cytosol] + D-ribose 5-phosphate [cytosol]
Enzyme or catalyst: LOC18039368 [cytosol], hydrolase activity, hydrolyzing N-glycosyl compounds (EC 3.2.2)
Where:
  D-ribose 5-phosphate = D-ribofuranose 5-phosphate(2-)

Step 8: Localization of AFB2
Reaction: LOC18052751 [cytosol] → LOC18052751 [nucleoplasm]

Step 9: Localization of TIR1
Reaction: LOC18050160 [cytosol] → LOC18050160 [nucleoplasm]

Participating genes (7): LOC18037144, LOC18038535, LOC18039368, LOC18047922, LOC18049678, LOC18050160, LOC18052751

Name of the pathway: Reproductive meristem phase change
Plant Reactome R-CCL-9608575; GO: vegetative to reproductive phase transition of meristem (GO:0010228)

Parent pathway: Reproductive structure development